Motor proteins - Megalobrama amblycephala (Wuchang bream)
KEGG pathway mamb04814
Organism: Megalobrama amblycephala (Wuchang bream) (Eukaryotes > Animals > Fishes > Cypriniformes)
The steps and any description are KEGG's general ones. This genome's genes are matched to them by orthology.
Class: Cellular Processes > Cell motility

[Genes]
dync1h1 (125269202): LOW QUALITY PROTEIN: cytoplasmic dynein 1 heavy chain 1 [K10413]
dync2h1 (125248291): cytoplasmic dynein 2 heavy chain 1 [K10414]
dync1i1 (125243147): cytoplasmic dynein 1 intermediate chain 1 isoform X1 [K10415]
dync1i2b (125274108): dynein, cytoplasmic 1, intermediate chain 2a isoform X1 [K10415]
dync1i1a (125274987): LOW QUALITY PROTEIN: cytoplasmic dynein 1 intermediate chain 1 [K10415]
dync1i2a (125269786): dynein, cytoplasmic 1, intermediate chain 2a isoform X1 [K10415]
dync1li2 (125264870): cytoplasmic dynein 1 light intermediate chain 2 isoform X1 [K10416]
dync1li1 (125275370): cytoplasmic dynein 1 light intermediate chain 1 isoform X1 [K10416]
dync2li1 (125276762): cytoplasmic dynein 2 light intermediate chain 1 [K10417]
dynll2b (125252349): dynein, light chain, LC8-type 2b [K10418]
125279343: dynein 8 kDa light chain, flagellar outer arm-like [K10418]
125279995: dynein light chain, cytoplasmic-like [K10418]
125279998: dynein light chain-like [K10418]
125280093: dynein 8 kDa light chain, flagellar outer arm-like [K10418]
125280120: dynein light chain, cytoplasmic-like [K10418]
125280122: dynein light chain 2, cytoplasmic-like [K10418]
125280402: dynein 8 kDa light chain, flagellar outer arm-like [K10418]
dynll1 (125280403): dynein light chain 1, cytoplasmic [K10418]
125280405: dynein light chain, cytoplasmic-like [K10418]
125280406: dynein 8 kDa light chain, flagellar outer arm-like [K10418]
125280520: dynein light chain, cytoplasmic-like [K10418]
125280620: dynein 8 kDa light chain, flagellar outer arm-like [K10418]
125280628: dynein 8 kDa light chain, flagellar outer arm-like [K10418]
125280694: dynein light chain 2, cytoplasmic-like [K10418]
125280741: dynein 8 kDa light chain, flagellar outer arm-like [K10418]
dynll2a (125248417): dynein, light chain, LC8-type 2a [K10418]
dynlrb2 (125247457): dynein light chain roadblock-type 2 isoform X1 [K10419]
dynlrb1 (125256238): dynein light chain roadblock-type 1 [K10419]
dynlt1b (125244815): dynein light chain Tctex-type 1 isoform X1 [K10420]
125268708: dynein light chain Tctex-type 1-like isoform X1 [K10420]
dynlt3 (125257069): dynein light chain Tctex-type 3 [K10420]
125251742: dynein light chain Tctex-type 5-B [K25420]
dynlt5 (125250857): dynein light chain Tctex-type 5 [K25421]
dnah7 (125270215): dynein axonemal heavy chain 7 [K10408]
dnah5 (125242991): LOW QUALITY PROTEIN: dynein axonemal heavy chain 5 [K10408]
dnah3 (125258616): LOW QUALITY PROTEIN: dynein axonemal heavy chain 3 [K10408]
125278133: LOW QUALITY PROTEIN: dynein axonemal heavy chain 9-like [K10408]
si:dkey-233k19.3 (125243572): dynein axonemal heavy chain 11 isoform X1 [K10408]
dnah6 (125272637): dynein axonemal heavy chain 6 [K10408]
dnah2 (125265568): dynein axonemal heavy chain 2 [K10408]
dnah10 (125266527): dynein axonemal heavy chain 10 [K10408]
dnah9l (125274382): dynein axonemal heavy chain 11 isoform X1 [K10408]
dnah1 (125256229): dynein axonemal heavy chain 1 isoform X1 [K10408]
dnah12 (125260014): LOW QUALITY PROTEIN: dynein axonemal heavy chain 12 [K10408]
dnah5l (125257512): dynein axonemal heavy chain 5 [K10408]
125252225: dynein axonemal intermediate chain 1-like isoform X1 [K10409]
125253548: dynein axonemal intermediate chain 1-like isoform X1 [K10409]
dnai2b (125255015): dynein axonemal intermediate chain 2 [K11143]
dnai2a (125255306): dynein, axonemal, intermediate chain 2a [K11143]
dnai3 (125260061): dynein axonemal intermediate chain 3 isoform X1 [K24722]
dnai4 (125273961): dynein axonemal intermediate chain 4 isoform X1 [K24723]
dnali1 (125243020): axonemal dynein light intermediate polypeptide 1 [K10410]
dnal1 (125269105): dynein axonemal light chain 1 [K10411]
dnal4b (125252531): dynein, axonemal, light chain 4b isoform X1 [K10412]
dnal4a (125273373): dynein, axonemal, light chain 4a [K10412]
dctn1a (125264227): dynactin subunit 1a isoform X1 [K04648]
dctn1b (125276748): dynactin subunit 1 isoform X1 [K04648]
dctn2 (125273396): dynactin subunit 2 isoform X1 [K10424]
dctn3 (125243430): dynactin subunit 3 [K10425]
dctn4 (125259259): dynactin subunit 4 isoform X1 [K10426]
dctn5 (125271345): dynactin subunit 5 [K10427]
dctn6 (125265929): dynactin subunit 6 [K10428]
actr1b (125262351): actin related protein 1B [K16575]
actr10 (125278620): actin-related protein 10 [K16576]
capza1b (125279761): F-actin-capping protein subunit alpha-1b [K10364]
capza1a (125273529): F-actin-capping protein subunit alpha-1a [K10364]
capzb (125263033): F-actin-capping protein subunit beta isoform X1 [K10365]
bicdl1 (125279886): BICD family-like cargo adapter 1 isoform X1 [K16756]
si:ch211-235m3.5 (125248311): BICD family-like cargo adapter 1 [K16756]
bicdl2 (125267939): BICD family-like cargo adapter 2 isoform X1 [K16756]
hook3 (125266204): protein Hook homolog 3 isoform X1 [K16536]
125270112: tubulin alpha chain-like [K07374]
tuba7l (125262398): tubulin, alpha 7 like [K07374]
tuba5 (125279738): tubulin alpha 5 [K07374]
125259547: tubulin alpha-1B chain-like isoform X1 [K07374]
125259548: tubulin alpha-1A chain isoform X1 [K07374]
tuba8l2 (125272858): tubulin, alpha 8 like 2 [K07374]
tuba8l4 (125274156): tubulin, alpha 8 like 4 [K07374]
si:ch211-114n24.6 (125274157): tubulin alpha-1A chain [K07374]
125256467: tubulin alpha-1A chain-like [K07374]
125256468: tubulin alpha-1B chain [K07374]
tubb5 (125242903): tubulin beta-5 chain isoform X1 [K07375]
tubb6 (125258123): tubulin, beta 6 class V [K07375]
zgc:65894 (125271360): tubulin beta chain [K07375]
tubb2b (125280505): tubulin beta-2b chain [K07375]
tubb1 (125273562): tubulin beta-1 chain [K07375]
tubb4ba (125267122): beta-tubulin family protein [K07375]
tubb4bl (125255319): tubulin beta-4B chain isoform X1 [K07375]
tubb2 (125250309): tubulin beta-2A chain [K07375]
tubb4bb (125250846): tubulin beta-4b chain [K07375]
tubg1 (125271877): tubulin gamma-1 chain [K10389]
tubd1 (125248498): tubulin delta chain isoform X1 [K10390]
tube1 (125277706): LOW QUALITY PROTEIN: tubulin epsilon chain [K10391]
kif5c (125270457): kinesin heavy chain [K10396; EC 5.6.1.3]
kif5ab (125273398): LOW QUALITY PROTEIN: kinesin heavy chain [K10396; EC 5.6.1.3]
kif5bb (125255018): LOW QUALITY PROTEIN: kinesin-1 heavy chain [K10396; EC 5.6.1.3]
kif5ba (125250666): LOW QUALITY PROTEIN: kinesin-1 heavy chain [K10396; EC 5.6.1.3]
kif5aa (125269698): kinesin family member 5Aa isoform X1 [K10396; EC 5.6.1.3]
klc2 (125265365): kinesin light chain 2 [K10407]
klc3 (125248844): kinesin light chain 3 [K10407]
klc4 (125255157): kinesin light chain 4 isoform X1 [K10407]
klc1b (125276519): kinesin light chain 1b isoform X1 [K10407]
klc1a (125276655): kinesin light chain 1 isoform X1 [K10407]
kif3a (125259061): kinesin-like protein KIF3A [K10394]
kif3b (125260696): LOW QUALITY PROTEIN: kinesin-like protein KIF3B [K20196]
kifap3a (125278211): kinesin-associated protein 3a isoform X1 [K25388]
kifap3b (125251621): kinesin-associated protein 3b [K25388]
125278509: kinesin-like protein KIF3B isoform X1 [K20197]
kif3cb (125269351): kinesin family member 3Cb isoform X1 [K20197]
kif17 (125256908): kinesin-like protein KIF17 [K20198]
kif1aa (125273888): kinesin-like protein KIF1A isoform X1 [K10392]
kif1ca (125267798): kinesin-like protein KIF1C [K10392]
kif1ab (125250750): LOW QUALITY PROTEIN: kinesin-like protein KIF1A [K10392]
kif1b (125260084): kinesin-like protein KIF1B isoform X1 [K10392]
si:ch73-375g18.1 (125260487): kinesin-like protein KIF1C [K10392]
kif13bb (125278707): kinesin-like protein KIF13B isoform X1 [K17914]
kif13a (125244057): kinesin-like protein KIF13A isoform X1 [K17914]
kif13ba (125268504): kinesin-like protein KIF13B isoform X1 [K17914]
kif14 (125263838): kinesin-like protein KIF14 [K17915]
kif16ba (125271903): kinesin-like protein KIF16B isoform X1 [K17916]
kif16bb (125277116): uncharacterized protein kif16bb isoform X1 [K17916]
stard9 (125269377): stAR-related lipid transfer protein 9 isoform X1 [K16491]
kif4 (125252603): kinesin family member 4 [K10395]
kif7 (125264437): kinesin-like protein kif7 [K18806]
125244739: kinesin-like protein KIF21A isoform X1 [K24185]
kif21a (125247128): LOW QUALITY PROTEIN: kinesin-like protein KIF21A [K24185]
kif21b (125257053): LOW QUALITY PROTEIN: kinesin-like protein KIF21B [K24185]
kif11 (125268541): LOW QUALITY PROTEIN: kinesin-like protein KIF11 [K10398]
kif20a (125253209): kinesin-like protein KIF20A isoform X1 [K10402]
zgc:56231 (125265871): kinesin-like protein KIF20A [K10402]
kif20bb (125255393): kinesin-like protein KIF20B isoform X1 [K10402]
kif20ba (125268742): kinesin-like protein KIF20B isoform X1 [K10402]
kif23 (125254304): kinesin-like protein KIF23 isoform X1 [K17387]
cenpe (125273008): centromere-associated protein E isoform X1 [K11498]
kif18a (125264747): kinesin-like protein KIF18A [K10401]
kif19 (125254926): kinesin-like protein KIF19 isoform X1 [K26157]
si:dkey-26i13.8 (125272448): kinesin-like protein KIF19 [K26157]
kif9 (125264950): kinesin-like protein KIF9 isoform X1 [K10397]
kif6 (125268162): kinesin-like protein KIF6 [K10397]
kif22 (125255093): LOW QUALITY PROTEIN: kinesin-like protein KIF22 [K10403]
kif26aa (125277938): kinesin-like protein KIF26A isoform X1 [K10404]
kif26bb (125278234): kinesin-like protein KIF26B [K10404]
kif26ba (125268599): kinesin-like protein KIF26B isoform X1 [K10404]
kif26ab (125269048): kinesin-like protein KIF26A isoform X1 [K10404]
kif15 (125247098): kinesin-like protein KIF15-A isoform X1 [K10400]
125262453: kinesin-like protein KIF2A isoform X1 [K10393]
kif2a (125280720): kinesin-like protein KIF2A isoform X1 [K10393]
kif2c (125250230): kinesin-like protein KIF2C isoform X1 [K10393]
kifc1 (125275678): kinesin-like protein KIFC1 [K10405; EC 5.6.1.4]
si:ch211-257p13.3 (125243327): kinesin-like protein KIFC3 isoform X1 [K10406]
kifc3 (125253948): kinesin-like protein KIFC3 isoform X1 [K10406]
kifl (125266665): kinesin-like protein KIN-14I isoform X1 [K10406]
kif25 (125278069): kinesin-like protein KIF25 isoform X1 [K18627]
myo1ea (125264720): unconventional myosin-Ie isoform X1 [K10356]
myo1f (125279437): unconventional myosin-If [K10356]
myo1ca (125266350): unconventional myosin-Ic isoform X1 [K10356]
myo1eb (125280843): myosin IEb isoform X1 [K10356]
myo1d (125254958): unconventional myosin-Id [K10356]
myo1hb (125266792): unconventional myosin-Ih isoform X1 [K10356]
myo1g (125274703): unconventional myosin-Ig [K10356]
myo1ha (125267212): LOW QUALITY PROTEIN: unconventional myosin-Ih [K10356]
myo1cb (125249643): myosin Ic, paralog b isoform X1 [K10356]
myo1b (125251688): unconventional myosin-Ib isoform X1 [K10356]
myo3a (125257962): LOW QUALITY PROTEIN: myosin-IIIa [K08834; EC 2.7.11.1]
si:dkey-110c1.10 (125262651): unconventional myosin-Vb [K10357]
myo5ab (125246790): unconventional myosin-Va isoform X1 [K10357]
myo5b (125253467): unconventional myosin-Vb isoform X1 [K10357]
myo5aa (125253760): unconventional myosin-Va isoform X1 [K10357]
myo5c (125247517): LOW QUALITY PROTEIN: unconventional myosin-Vc [K10357]
myo6a (125277726): myosin VIa isoform X1 [K10358]
myo6b (125269344): myosin VIb isoform X1 [K10358]
myo7ab (125253466): unconventional myosin-VIIa [K10359]
myo7aa (125254221): myosin VIIAa isoform X1 [K10359]
myo7ba (125273905): unconventional myosin-VIIa [K21868]
myo7bb (125251646): unconventional myosin-VIIa [K21868]
myo9bl (125263353): LOW QUALITY PROTEIN: unconventional myosin-IXb [K10360]
myo9aa (125265828): unconventional myosin-IXAa isoform X1 [K10360]
myo9b (125249948): unconventional myosin-IXb isoform X1 [K10360]
myo10l3 (125270073): unconventional myosin-X [K12559]
myo10l1 (125274362): LOW QUALITY PROTEIN: unconventional myosin-X [K12559]
myo10 (125251088): unconventional myosin-X [K12559]
myo15ab (125272691): unconventional myosin-XV isoform X1 [K10361]
myo15b (125255741): unconventional myosin-XV [K10361]
myo15aa (125269275): LOW QUALITY PROTEIN: unconventional myosin-XV [K10361]
myo16 (125269984): unconventional myosin-XVI isoform X1 [K17481]
myo18aa (125262234): unconventional myosin-XVIIIa isoform X1 [K10362]
125262384: unconventional myosin-XVIIIb-like isoform X1 [K10362]
125248463: LOW QUALITY PROTEIN: unconventional myosin-XVIIIa-like [K10362]
125266306: unconventional myosin-XIX [K25838]
125263123: myosin heavy chain, fast skeletal muscle-like isoform X1 [K24220]
125263125: myosin heavy chain, fast skeletal muscle-like isoform X1 [K24220]
125263126: myosin heavy chain, fast skeletal muscle-like [K24220]
125263127: myosin heavy chain, fast skeletal muscle-like [K24220]
125263128: myosin heavy chain, fast skeletal muscle [K24220]
125263129: myosin heavy chain, fast skeletal muscle-like [K24220]
125263130: myosin heavy chain, fast skeletal muscle-like isoform X1 [K24220]
125273745: myosin heavy chain, fast skeletal muscle-like isoform X1 [K24220]
125273746: myosin heavy chain, fast skeletal muscle-like [K24220]
125266827: myosin heavy chain, fast skeletal muscle-like isoform X1 [K24220]
125266828: myosin heavy chain, fast skeletal muscle-like isoform X1 [K24220]
125266829: myosin heavy chain, fast skeletal muscle-like [K24220]
125267078: myosin heavy chain, fast skeletal muscle-like [K24220]
125267079: myosin heavy chain, fast skeletal muscle-like [K24220]
125267080: myosin heavy chain, fast skeletal muscle-like [K24220]
125267081: myosin heavy chain, fast skeletal muscle-like [K24220]
125267082: myosin heavy chain, fast skeletal muscle-like [K24220]
125267083: myosin heavy chain, fast skeletal muscle-like [K24220]
125267084: myosin heavy chain, fast skeletal muscle-like isoform X1 [K24220]
125267085: myosin heavy chain, fast skeletal muscle-like [K24220]
125267087: myosin heavy chain, fast skeletal muscle-like [K24220]
myh7ba (125256731): myosin, heavy chain 7B, cardiac muscle, beta a isoform X1 [K24220]
myh7bb (125260403): LOW QUALITY PROTEIN: myosin-7 [K24220]
125258282: myosin-7-like isoform X1 [K17751]
125258283: myosin-7-like [K17751]
125258286: myosin-7-like [K17751]
125258287: myosin-7-like [K17751]
125258289: myosin-7-like [K17751]
125258290: myosin-7-like [K17751]
myh6 (125278595): myosin-6 [K17751]
125250268: myosin-7-like [K17751]
125250269: myosin-7 [K17751]
myh9b (125270474): LOW QUALITY PROTEIN: myosin-9 [K10352]
myh10 (125274178): myosin-10 isoform X1 [K10352]
myh9a (125274181): myosin-9a [K10352]
myh11a (125274211): myosin-11a isoform X1 [K10352]
myl1 (125270577): myosin light chain 1, skeletal muscle isoform [K05738]
125244942: myosin light chain 4-like [K12750]
myl4 (125272620): myosin light chain 4 [K12750]
zgc:163073 (125255421): myosin light chain 4 [K12750]
cmlc1 (125267619): cardiac myosin light chain-1 [K12750]
125267651: myosin light chain 4-like [K12750]
myl6 (125273730): myosin light polypeptide 6 isoform X1 [K12751]
zgc:153867 (125259866): myosin light polypeptide 6 isoform X1 [K12751]
myl2b (125279421): myosin, light chain 2b, regulatory, cardiac, slow [K10351]
myl2a (125266219): myosin regulatory light chain 2a [K10351]
myl7 (125280096): myosin regulatory light chain 2, atrial isoform [K12754]
myl9b (125274076): myosin regulatory light polypeptide 9b [K12755]
myl9a (125259918): myosin regulatory light polypeptide 9 [K12755]
myl10 (125262215): myosin regulatory light chain 10 isoform X1 [K12756]
myl12.1 (125265207): LOW QUALITY PROTEIN: myosin, light chain 12, genome duplicate 1 [K12757]
myl12.2 (125250506): myosin, light chain 12, genome duplicate 2 [K12757]
125262149: myosin regulatory light chain 2, skeletal muscle [K12758]
mylpfa (125277699): myosin regulatory light chain 2, skeletal muscle [K12758]
mylpfb (125265724): myosin regulatory light chain 2, skeletal muscle [K12758]
acta2 (125255373): actin, aortic smooth muscle isoform X1 [K12313]
actc1a (125277823): actin, alpha cardiac muscle 1a [K12314]
acta1a (125271770): actin alpha 1, skeletal muscle a [K12314]
actc2 (125279027): actin, alpha, cardiac muscle 2 [K12314]
acte1 (125247186): beta-actin-like protein 2 [K12314]
actc1b (125269229): actin, alpha cardiac muscle 1b [K12314]
acta1b (125276877): LOW QUALITY PROTEIN: actin alpha 1, skeletal muscle b [K12314]
actb1 (125272709): actin, cytoplasmic 1 [K05692]
actb2 (125269543): actin, cytoplasmic 2 [K05692]
125260182: troponin C, slow skeletal and cardiac muscles-like [K05865]
tnnc1b (125260244): troponin C type 1b (slow) [K05865]
tnnc1a (125260772): troponin C type 1a (slow) [K05865]
tnni1d (125246233): troponin I, skeletal, slow d [K10371]
tnni4a (125246429): troponin I4a [K10371]
tnni1b (125273333): troponin I type 1b (skeletal, slow) isoform X1 [K10371]
125247217: troponin I, slow skeletal muscle-like [K10371]
125247219: troponin I, slow skeletal muscle-like [K10371]
tnni4b.2 (125247220): troponin I4b, tandem duplicate 2 isoform X1 [K10371]
tnni4b.1 (125247221): troponin I, slow skeletal muscle [K10371]
tnni1c (125253890): troponin I, skeletal, slow c [K10371]
tnni1a (125260600): troponin I, slow skeletal muscle [K10371]
tnnt1 (125277089): troponin T, slow skeletal muscle isoform X1 [K10372]
tnnc2.1 (125260144): troponin C, skeletal muscle isoform X1 [K12042]
tnnc2.2 (125260145): troponin C, skeletal muscle [K12042]
125264997: troponin I, fast skeletal muscle-like [K12043]
125264998: troponin I, fast skeletal muscle-like [K12043]
125246990: troponin I, fast skeletal muscle-like isoform X1 [K12043]
tnni2a.2 (125246991): troponin I type 2a (skeletal, fast), tandem duplicate 2 [K12043]
tnni2a.4 (125246992): troponin I type 2a (skeletal, fast), tandem duplicate 4 [K12043]
125246993: troponin I, fast skeletal muscle-like [K12043]
tnnt3b (125264994): troponin T type 3b (skeletal, fast) isoform X1 [K12046]
tnnt3a (125246999): troponin T type 3a (skeletal, fast) [K12046]
tnnt2c (125244846): troponin T2c, cardiac [K12045]
tnnt2e (125246231): troponin T2e, cardiac isoform X1 [K12045]
tnnt2d (125246775): troponin T2d, cardiac [K12045]
tnnt2b (125273332): troponin T, cardiac muscle isoforms isoform X1 [K12045]
tnnt2a (125260653): troponin T type 2a (cardiac) [K12045]
tpma (125264697): tropomyosin alpha-1 chain [K10373]
tpm1 (125248028): tropomyosin alpha-1 chain isoform X1 [K10373]
tpm3 (125275476): tropomyosin alpha-3 chain isoform X1 [K10373]
tpm2 (125256035): tropomyosin beta chain isoform X1 [K10374]
tpm4b (125250167): tropomyosin 4b isoform X1 [K10375]
tpm4a (125251081): tropomyosin 4a isoform X1 [K10375]
